N-acetylmuramate degradation in Streptomyces venezuelae

Class: Amino-sugar metabolism. Proteins placed by automatic annotation (unreviewed entries).

Member: N-acetylmuramic acid 6-phosphate etherase (EC 4.2.1.126). Genes: murQ (DEJ47_17095, A0A5P2BCA8)
  N-acetyl-D-muramate 6-phosphate + H2O = N-acetyl-D-glucosamine 6-phosphate + (R)-lactate [RHEA:26410]
